KBase model GCF_001191005.1: D-Glutamine and D-glutamate metabolism
Organism: Massilia sp. NR 4-1
3 reactions and 3 genes.
The model file names no subsystems; reactions are grouped by the subsystem or pathway that their identifiers have in BiGG, VMH, KEGG or MetaCyc, so a group may be only a fragment of its pathway.

- ATP + L-Alanine + UDP-MurNAc -> ADP + Phosphate + H+ + UDP-N-acetylmuramoyl-L-alanine in the cytosol. UDP-N-acetylmuramate:L-alanine ligase (ADP-forming) (EC 6.3.2.8), encoded by ACZ75_RS13980.
- ATP + D-Glutamate + UDP-N-acetylmuramoyl-L-alanine -> ADP + Phosphate + H+ + UDP-N-acetylmuramoyl-L-alanyl-D-glutamate in the cytosol. UDP-N-acetylmuramoyl-L-alanine:D-glutamate ligase(ADP-forming) (EC 6.3.2.9), encoded by ACZ75_RS13995.
- L-Glutamate <-> D-Glutamate in the cytosol. glutamate racemase (EC 5.1.1.3), encoded by ACZ75_RS12905.